Isoprenoid biosynthesis in Kluyvera intermedia NCTC12125

Genome GCF_900635475.1 (Gammaproteobacteria); 12 of 18 orthologous groups present.

- GlpA, Glycerol-3-phosphate dehydrogenase (COG0578; EC 1.1.5.3): EL028_RS01920 (WP_062772502.1, 543 aa), EL028_RS18990 (WP_062775622.1, 502 aa)
  a quinone + sn-glycerol 3-phosphate = dihydroxyacetone phosphate + a quinol
- GpsA, Glycerol-3-phosphate dehydrogenase (COG0240; EC 1.1.1.94): EL028_RS17845 (WP_062775828.1, 339 aa)
  (1) sn-glycerol 3-phosphate + NAD(+) = dihydroxyacetone phosphate + NADH + H(+). (2) sn-glycerol 3-phosphate + NADP(+) = dihydroxyacetone phosphate + NADPH + H(+)
- DAK1, Dihydroxyacetone kinase (COG2376; EC 2.7.1.29;EC 2.7.1.121): EL028_RS08825 (WP_062777476.1, 210 aa)
  dihydroxyacetone + ATP = dihydroxyacetone phosphate + ADP + H(+); dihydroxyacetone + phosphoenolpyruvate = dihydroxyacetone phosphate + pyruvate
- Idi, Isopentenyldiphosphate isomerase (COG1443; EC 5.3.3.2): EL028_RS01670 (WP_062772639.1, 181 aa), EL028_RS21465 (WP_062773068.1, 181 aa)
  isopentenyl diphosphate = dimethylallyl diphosphate
- LldD, Isopentenyl-diphosphate delta-isomerase (COG1304; EC 5.3.3.2): EL028_RS17860 (WP_062775824.1, 394 aa)
  isopentenyl diphosphate = dimethylallyl diphosphate
- Dxr, 1-deoxy-D-xylulose 5-phosphate reductoisomerase (COG0743; EC 1.1.1.267): EL028_RS12735 (WP_062772172.1, 398 aa)
  2-C-methyl-D-erythritol 4-phosphate + NADP(+) = 1-deoxy-D-xylulose 5-phosphate + NADPH + H(+)
- IspA, Geranylgeranyl pyrophosphate synthase (COG0142; EC 2.5.1.10): EL028_RS11655 (WP_062773906.1, 299 aa), EL028_RS20000 (WP_062774177.1, 323 aa)
  isopentenyl diphosphate + (2E)-geranyl diphosphate = (2E,6E)-farnesyl diphosphate + diphosphate
- IspD, 2-C-methyl-D-erythritol 4-phosphate cytidylyltransferase (COG1211; EC 2.7.7.60): EL028_RS22315 (WP_062775448.1, 236 aa)
  2-C-methyl-D-erythritol 4-phosphate + CTP + H(+) = 4-CDP-2-C-methyl-D-erythritol + diphosphate
- IspE, 4-diphosphocytidyl-2-C-methyl-D-erythritol 2-phosphate synthase (COG1947; EC 2.7.1.148): EL028_RS04780 (WP_164717436.1, 282 aa)
  4-CDP-2-C-methyl-D-erythritol + ATP = 4-CDP-2-C-methyl-D-erythritol 2-phosphate + ADP + H(+)
- IspF, 2-C-methyl-D-erythritol 2,4-cyclodiphosphate synthase (COG0245; EC 4.6.1.12): EL028_RS22320 (WP_062775445.1, 159 aa)
  4-CDP-2-C-methyl-D-erythritol 2-phosphate = 2-C-methyl-D-erythritol 2,4-cyclic diphosphate + CMP
- IspG, 4-hydroxy-3-methylbut-2-enyl diphosphate synthase IspG/GcpE (COG0821; EC 1.17.7.1;EC 1.17.7.3): EL028_RS00900 (WP_062774509.1, 372 aa)
  (2E)-4-hydroxy-3-methylbut-2-enyl diphosphate + 2 oxidized [2Fe-2S]-[ferredoxin] + H2O = 2-C-methyl-D-erythritol 2,4-cyclic diphosphate + 2 reduced [2Fe-2S]-[ferredoxin] + H(+); (2E)-4-hydroxy-3-methylbut-2-enyl diphosphate + oxidized [flavodoxin] + H2O + 2 H(+) = 2-C-methyl-D-erythritol 2,4-cyclic diphosphate + reduced [flavodoxin]
- IspH, 4-Hydroxy-3-methylbut-2-enyl diphosphate reductase IspH (COG0761; EC 1.17.7.4): EL028_RS13460 (WP_062771782.1, 316 aa)
  (1) isopentenyl diphosphate + 2 oxidized [2Fe-2S]-[ferredoxin] + H2O = (2E)-4-hydroxy-3-methylbut-2-enyl diphosphate + 2 reduced [2Fe-2S]-[ferredoxin] + 2 H(+). (2) dimethylallyl diphosphate + 2 oxidized [2Fe-2S]-[ferredoxin] + H2O = (2E)-4-hydroxy-3-methylbut-2-enyl diphosphate + 2 reduced [2Fe-2S]-[ferredoxin] + 2 H(+)
Not found in this genome: GldA (COG0371), PksG (COG3425), HMG1 (COG1257), ERG12 (COG1577), ERG8 (COG3890), MVD1 (COG3407)
